MapMan bin: Protein homeostasis > protein quality control > cytosolic  Hsp70 chaperone system
Species: Chenopodium quinoa
Database: MapMan bin assignment (PLAZA 5.0)
Identifier: 19.1.5
Parent bin: Protein homeostasis > protein quality control
Child terms with annotated genes: Protein homeostasis > protein quality control > cytosolic  Hsp70 chaperone system > chaperone (Hsp70) (2); Protein homeostasis > protein quality control > cytosolic  Hsp70 chaperone system > co-chaperone (Hsp40) (22); Protein homeostasis > protein quality control > cytosolic  Hsp70 chaperone system > nucleotide exchange factor (FES1) (2); Protein homeostasis > protein quality control > cytosolic  Hsp70 chaperone system > nucleotide exchange factor (BAG) (6)

Protein homeostasis > protein quality control > cytosolic  Hsp70 chaperone system > chaperone (Hsp70) (2):
LOC110696834 LOC110699679

Protein homeostasis > protein quality control > cytosolic  Hsp70 chaperone system > co-chaperone (Hsp40) (22):
- AUR62010453
- AUR62013716
- AUR62024840
- AUR62030460
- AUR62032379
- AUR62034163
- AUR62035196
- AUR62042528
- LOC110683555 (dnaJ protein homolog ANJ1-like)
- LOC110685900 (chaperone protein dnaJ 10-like)
- LOC110688180 (dnaJ protein homolog ANJ1)
- LOC110698040 (dnaJ homolog subfamily B member 1-like)
- LOC110698434 (chaperone protein dnaJ 10-like)
- LOC110700525 (dnaJ homolog subfamily B member 4-like)
- LOC110705122 (chaperone protein dnaJ 10-like)
- LOC110712804 (dnaJ protein homolog ANJ1-like)
- LOC110713843 (dnaJ homolog subfamily B member 1-like)
- LOC110714451 (dnaJ protein homolog 2-like)
- LOC110724561 (dnaJ protein homolog)
- LOC110725766 (chaperone protein dnaJ 10-like)
- LOC110726517 (dnaJ homolog subfamily B member 4-like)
- LOC110731162 (dnaJ protein homolog ANJ1-like)

Protein homeostasis > protein quality control > cytosolic  Hsp70 chaperone system > nucleotide exchange factor (FES1) (2):
LOC110688916, LOC110710079

Protein homeostasis > protein quality control > cytosolic  Hsp70 chaperone system > nucleotide exchange factor (BAG) (6):
- AUR62016031
- LOC110733903 (BAG family molecular chaperone regulator 4-like)
- AUR62010653
- AUR62030504
- LOC110702502 (BAG family molecular chaperone regulator 1-like)
- LOC110729711 (BAG family molecular chaperone regulator 3-like)
